Organism: Trichormus variabilis SAG 1403-4b. Proteins placed by automatic annotation (unreviewed entries).

Sub-pathway: sulfite from sulfate
Step 1 of 3: sulfate adenylyltransferase (EC 2.7.7.4). Genes: sat (DSM107003_02470, A0A433V0P7)
  sulfate + ATP + H(+) = adenosine 5'-phosphosulfate + diphosphate [RHEA:18133]
Step 3 of 3: phosphoadenylyl-sulfate reductase (thioredoxin) (EC 1.8.4.8). Genes: cysH (DSM107003_22410, A0A3S1AA08)
  [thioredoxin]-disulfide + sulfite + adenosine 3',5'-bisphosphate + 2 H(+) = [thioredoxin]-dithiol + 3'-phosphoadenylyl sulfate [RHEA:11724]

Pathway: hydrogen sulfide biosynthesis (sulfur metabolism) in Trichormus variabilis SAG 1403-4b.
